Organism: Brassica rapa FPsc
Source: Brapa_FPscCyc table of 20180702 (computationally predicted pathway/genome database)

Steps:
1. a phytochelatin + glutathione => a phytochelatin + glycine (EC 2.3.2.15)
   enzyme: glutathione gamma-glutamylcysteinyltransferase, encoded by Brara.A00048, Brara.A00808, Brara.B02770, Brara.F03767, Brara.F03865, Brara.H01791, Brara.I00397, Brara.I01820, Brara.I01821, Brara.I05518, Brara.K00901

Genes (11): Brara.A00048, Brara.A00808, Brara.B02770, Brara.F03767, Brara.F03865, Brara.H01791, Brara.I00397, Brara.I01820, Brara.I01821, Brara.I05518, Brara.K00901

The pathway described above is: phytochelatins biosynthesis

Identifier: PWY-6745
Synonyms: biosynthesis of heavy metal-binding ligands
Pathway class: Detoxification
Evidence in the reference record: computational

Summary (from the reference record of this pathway):
Phytochelatins are oligomers of glutathione that function as metal chelators and are vital for heavy metal detoxification by organisms [PMID 19224399]. They are widely distributed among living organisms including fungi, algae, nematodes and higher plants. Phytochelatins are formed by the action of the enzyme phytochelatin synthase [PMID 21369921]. The enzyme mechanism has been studied in detail and it appears that the substrate is glutathione molecules with blocked thiol groups. Increase in the amount of heavy metals leads to glutathione being blocked, which in turn results in increased phytochelatin synthase activity in the cells [PMID 19067014, 19017114]. In higher plants the phytochelatins are transported to the vacuoles for the sequestering of metal ions away from proteins in the cytosol.
